RNA processing > pre-mRNA splicing > U2-type-intron-specific major spliceosome > U4/U6 small nuclear ribonucleoprotein particle (snRNP) > protein factor (NHP2L1/SNU13)
Cardamine hirsuta, MapMan bin assignment (PLAZA 5.0)

Identifier: 16.2.1.3.4
Parent bin: RNA processing > pre-mRNA splicing > U2-type-intron-specific major spliceosome > U4/U6 small nuclear ribonucleoprotein particle (snRNP)

Genes assigned to this bin (5):
- CARHR205000
- CARHR229290
- CARHR067100
- CARHR192670
- CARHR253570
